Organism: Zea mays M162W
Source: MaizeGDB_E2P2_M162W E2P2 pathway table (computationally predicted pathway/genome database)
The source copy stores no step order; order and directions below are inferred from shared metabolites.

Steps:
1. ATP + acetyl-CoA + hydrogen carbonate => ADP + phosphate + malonyl-CoA + H+ (EC 6.4.1.2)
   enzyme: acetyl-CoA carboxylase, encoded by Zm00033ab068000, Zm00033ab090830, Zm00033ab194140, Zm00033ab236700, Zm00033ab239440, Zm00033ab285830, Zm00033ab388700, Zm00033ab444170, Zm00033ab462850
2. an acetyl-[acp] + a malonyl-[acp] + H+ => a soluble [acyl-carrier protein] + an acetoacetyl-[acp] + CO2 (EC 2.3.1.41, 2.3.1.179)
   enzyme: beta-ketoacyl-[acyl-carrier-protein] synthase I, encoded by Zm00033ab114810, Zm00033ab347310, Zm00033ab415430

Genes (12): Zm00033ab068000, Zm00033ab090830, Zm00033ab194140, Zm00033ab236700, Zm00033ab239440, Zm00033ab285830, Zm00033ab388700, Zm00033ab444170, Zm00033ab462850, Zm00033ab114810, Zm00033ab347310, Zm00033ab415430

This is the pathway octanoyl-[acyl-carrier protein] biosynthesis (mitochondria, yeast)

Identifier: PWY-7388
Synonyms: octanoyl-ACP biosynthesis (mitochondria, yeast)
Pathway class: Fatty Acid Biosynthesis
Evidence in the reference record: computational
